Clusters of the STRING functional association network
Organism: Streptomyces celluloflavus
Each line gives the genes, then the name.

GCA_000720995_02223, GCA_000720995_02224, GCA_000720995_02225, GCA_000720995_02226, GCA_000720995_02227, GCA_000720995_03783, GCA_000720995_03784, GCA_000720995_04865, GCA_000720995_05577, GCA_000720995_05578, GCA_000720995_05579, GCA_000720995_06627, GCA_000720995_06628, GCA_000720995_06629, GCA_000720995_06630, GCA_000720995_06631, GCA_000720995_06632, GCA_000720995_06633, GCA_000720995_06634, GCA_000720995_06635 -> Response to virus, and These sequences are functionally identified as members of the adenylate cyclase family, which catalyses the conversion of ATP to 3,5-cyclic AMP and pyrophosphate. Six distinct non-homologous classes of AC have been identified. The structure of ...
GCA_000720995_02016, GCA_000720995_02585, GCA_000720995_02588, GCA_000720995_02589, GCA_000720995_03641, GCA_000720995_05020, GCA_000720995_05333, GCA_000720995_06098 -> Large ribosomal subunit rRNA binding, and Cytosolic large ribosomal subunit
GCA_000720995_02223, GCA_000720995_02224, GCA_000720995_02225, GCA_000720995_02226, GCA_000720995_02227, GCA_000720995_05577, GCA_000720995_05578, GCA_000720995_05579, GCA_000720995_06628, GCA_000720995_06629, GCA_000720995_06630, GCA_000720995_06631, GCA_000720995_06632, GCA_000720995_06633, GCA_000720995_06634 -> Response to virus
GCA_000720995_06628, GCA_000720995_06629, GCA_000720995_06630, GCA_000720995_06631, GCA_000720995_06632 -> Response to virus
GCA_000720995_02223, GCA_000720995_02224, GCA_000720995_02225, GCA_000720995_02226, GCA_000720995_02227 -> CRISPR-cas system
GCA_000720995_00042, GCA_000720995_00043, GCA_000720995_00044, GCA_000720995_00047, GCA_000720995_00048, GCA_000720995_00517, GCA_000720995_00672, GCA_000720995_00673, GCA_000720995_00677, GCA_000720995_00678, GCA_000720995_00679, GCA_000720995_00680, GCA_000720995_00681, GCA_000720995_00682, GCA_000720995_00683, GCA_000720995_00684, GCA_000720995_00685, GCA_000720995_00686, GCA_000720995_00687, GCA_000720995_01746, GCA_000720995_01747, GCA_000720995_01748, GCA_000720995_01749, GCA_000720995_02653, GCA_000720995_03551, GCA_000720995_03552, GCA_000720995_03553, GCA_000720995_03569, GCA_000720995_03986, GCA_000720995_03987, GCA_000720995_03988, GCA_000720995_07094 -> Mostly uncharacterized, incl. Peptidoglycan muralytic activity, and 5-oxoprolinase (ATP-hydrolyzing) activity
GCA_000720995_00517, GCA_000720995_00672, GCA_000720995_00673, GCA_000720995_00677, GCA_000720995_00678, GCA_000720995_00679, GCA_000720995_00680, GCA_000720995_00681, GCA_000720995_00682, GCA_000720995_00683, GCA_000720995_00684, GCA_000720995_00685, GCA_000720995_00686, GCA_000720995_00687, GCA_000720995_01746, GCA_000720995_01747, GCA_000720995_01748, GCA_000720995_01749, GCA_000720995_02653, GCA_000720995_03569, GCA_000720995_03986, GCA_000720995_03987, GCA_000720995_03988, GCA_000720995_07094 -> Mostly uncharacterized, incl. 5-oxoprolinase (ATP-hydrolyzing) activity, and Ami_2
GCA_000720995_00677, GCA_000720995_00678, GCA_000720995_00679, GCA_000720995_00680, GCA_000720995_00681, GCA_000720995_00682, GCA_000720995_00683, GCA_000720995_00684, GCA_000720995_00685, GCA_000720995_00686, GCA_000720995_00687, GCA_000720995_01746, GCA_000720995_01747, GCA_000720995_01748, GCA_000720995_01749 -> Mixed, incl. 5-oxoprolinase (ATP-hydrolyzing) activity, and Sister chromatid cohesion
GCA_000720995_00677, GCA_000720995_00678, GCA_000720995_00679, GCA_000720995_00680, GCA_000720995_00681, GCA_000720995_00682, GCA_000720995_00683, GCA_000720995_00684 -> Mixed, incl. 5-oxoprolinase (ATP-hydrolyzing) activity, and Omega peptidase activity
GCA_000720995_00517, GCA_000720995_00672, GCA_000720995_00673, GCA_000720995_02653, GCA_000720995_03569, GCA_000720995_07094 -> Mixed, incl. Ami_2, and Peptidase_C39 like family
GCA_000720995_00042, GCA_000720995_00043, GCA_000720995_00044, GCA_000720995_00047, GCA_000720995_00048 -> Mixed, incl. Lytic endotransglycosylase activity, and Ami_2
GCA_000720995_00077, GCA_000720995_00078, GCA_000720995_00774, GCA_000720995_01171, GCA_000720995_01172, GCA_000720995_01481, GCA_000720995_01482, GCA_000720995_01608, GCA_000720995_01986, GCA_000720995_01987, GCA_000720995_01988, GCA_000720995_01989, GCA_000720995_02046, GCA_000720995_02282, GCA_000720995_02285, GCA_000720995_03059, GCA_000720995_03060, GCA_000720995_03284, GCA_000720995_04605, GCA_000720995_04606, GCA_000720995_04607, GCA_000720995_04608, GCA_000720995_04609, GCA_000720995_04610, GCA_000720995_05932, GCA_000720995_06580, GCA_000720995_06581, GCA_000720995_06582, GCA_000720995_07105 -> Mixed, incl. Acetyltransferase (GNAT) domain, and Helix-turn-helix domain
GCA_000720995_00077, GCA_000720995_00078, GCA_000720995_00774, GCA_000720995_01171, GCA_000720995_01172, GCA_000720995_01986, GCA_000720995_01987, GCA_000720995_01988, GCA_000720995_01989, GCA_000720995_02046, GCA_000720995_02282, GCA_000720995_02285, GCA_000720995_03059, GCA_000720995_03060, GCA_000720995_03284, GCA_000720995_05932, GCA_000720995_06580, GCA_000720995_06581, GCA_000720995_06582, GCA_000720995_07105 -> Mixed, incl. Extracellular vesicle, and Helix-turn-helix domain
GCA_000720995_00077, GCA_000720995_00774, GCA_000720995_01171, GCA_000720995_01172, GCA_000720995_02046, GCA_000720995_03284 -> Mixed, incl. Extracellular vesicle, and RNA polymerase-binding protein
GCA_000720995_00078, GCA_000720995_01986, GCA_000720995_01987, GCA_000720995_01988, GCA_000720995_01989, GCA_000720995_05932 -> Mixed, incl. Helix-turn-helix domain, and N-acetyltransferase
GCA_000720995_04605, GCA_000720995_04606, GCA_000720995_04607, GCA_000720995_04608, GCA_000720995_04609, GCA_000720995_04610 -> Mixed, incl. RNA ligase activity, and Purine nucleobase transport
GCA_000720995_00036, GCA_000720995_00037, GCA_000720995_00038, GCA_000720995_00040, GCA_000720995_00755, GCA_000720995_00756, GCA_000720995_00758, GCA_000720995_00759, GCA_000720995_00790, GCA_000720995_00791, GCA_000720995_00792, GCA_000720995_00793, GCA_000720995_00794, GCA_000720995_00795, GCA_000720995_00802, GCA_000720995_00831, GCA_000720995_01129, GCA_000720995_01130, GCA_000720995_01131, GCA_000720995_01132, GCA_000720995_01630, GCA_000720995_01631, GCA_000720995_01632, GCA_000720995_01633, GCA_000720995_01634, GCA_000720995_01635, GCA_000720995_01636, GCA_000720995_01637, GCA_000720995_01638, GCA_000720995_02168, GCA_000720995_02170, GCA_000720995_02340, GCA_000720995_02341, GCA_000720995_03692, GCA_000720995_03801, GCA_000720995_03802, GCA_000720995_04183, GCA_000720995_04456, GCA_000720995_04457, GCA_000720995_04734, GCA_000720995_05267, GCA_000720995_05426, GCA_000720995_05630, GCA_000720995_05631, GCA_000720995_05632, GCA_000720995_06397, GCA_000720995_06398, GCA_000720995_07103, GCA_000720995_07104 -> Mixed, incl. Aldo/keto reductase family, and Tricarboxylic acid biosynthetic process
GCA_000720995_01982, GCA_000720995_02017, GCA_000720995_02576, GCA_000720995_02793, GCA_000720995_03403, GCA_000720995_03670, GCA_000720995_03909, GCA_000720995_03910, GCA_000720995_05024, GCA_000720995_05025, GCA_000720995_05032, GCA_000720995_05035, GCA_000720995_05036, GCA_000720995_05041, GCA_000720995_05366 -> Cytosolic large ribosomal subunit, and Ribosomal L28 family
GCA_000720995_00755, GCA_000720995_00756, GCA_000720995_00758, GCA_000720995_00759, GCA_000720995_00831, GCA_000720995_01630, GCA_000720995_01631, GCA_000720995_01632, GCA_000720995_01633, GCA_000720995_01634, GCA_000720995_01635, GCA_000720995_01636, GCA_000720995_01637, GCA_000720995_01638, GCA_000720995_02168, GCA_000720995_02170, GCA_000720995_02340, GCA_000720995_02341, GCA_000720995_03801, GCA_000720995_03802, GCA_000720995_04183, GCA_000720995_04456, GCA_000720995_04457, GCA_000720995_04734, GCA_000720995_05267, GCA_000720995_05426, GCA_000720995_05630, GCA_000720995_05631, GCA_000720995_05632, GCA_000720995_06397, GCA_000720995_06398, GCA_000720995_07103, GCA_000720995_07104 -> Mixed, incl. Aldo/keto reductase family, and cob(I)yrinic acid a,c-diamide adenosyltransferase activity
GCA_000720995_00831, GCA_000720995_01630, GCA_000720995_01631, GCA_000720995_01632, GCA_000720995_01633, GCA_000720995_01634, GCA_000720995_01635, GCA_000720995_01636, GCA_000720995_01637, GCA_000720995_01638, GCA_000720995_02168, GCA_000720995_02170, GCA_000720995_02340, GCA_000720995_02341, GCA_000720995_04183, GCA_000720995_04456, GCA_000720995_04457, GCA_000720995_04734, GCA_000720995_05267, GCA_000720995_07103, GCA_000720995_07104 -> Mixed, incl. Aldo/keto reductase family, and cob(I)yrinic acid a,c-diamide adenosyltransferase activity
GCA_000720995_00831, GCA_000720995_02168, GCA_000720995_02170, GCA_000720995_02340, GCA_000720995_02341, GCA_000720995_04183, GCA_000720995_04456, GCA_000720995_04457, GCA_000720995_04734, GCA_000720995_05267, GCA_000720995_07103, GCA_000720995_07104 -> Aldo/keto reductase family, and AAA domain
GCA_000720995_00831, GCA_000720995_04183, GCA_000720995_04734, GCA_000720995_05267, GCA_000720995_07103, GCA_000720995_07104 -> Aldo/keto reductase family
GCA_000720995_01632, GCA_000720995_01633, GCA_000720995_01634, GCA_000720995_01635, GCA_000720995_01636, GCA_000720995_01637, GCA_000720995_01638 -> Mixed, incl. cob(I)yrinic acid a,c-diamide adenosyltransferase activity, and L-ascorbic acid biosynthetic process
GCA_000720995_00755, GCA_000720995_00756, GCA_000720995_00758, GCA_000720995_00759, GCA_000720995_05426, GCA_000720995_05630, GCA_000720995_05631, GCA_000720995_05632 -> Mixed, incl. Cellular response to hypoxia, and Prolipoprotein diacylglyceryl transferase
GCA_000720995_00036, GCA_000720995_00037, GCA_000720995_00038, GCA_000720995_00040, GCA_000720995_00790, GCA_000720995_00791, GCA_000720995_00792, GCA_000720995_00793, GCA_000720995_00794, GCA_000720995_00795, GCA_000720995_00802, GCA_000720995_03692 -> Mixed, incl. Tricarboxylic acid biosynthetic process, and Magnesium chelatase activity
GCA_000720995_00790, GCA_000720995_00791, GCA_000720995_00792, GCA_000720995_00793, GCA_000720995_00794 -> PQQ biosynthesis, and Coenzyme PQQ synthesis protein D (PqqD)
GCA_000720995_02408, GCA_000720995_02409, GCA_000720995_02410, GCA_000720995_02411, GCA_000720995_02412, GCA_000720995_02413, GCA_000720995_02414, GCA_000720995_02415, GCA_000720995_02416, GCA_000720995_02417, GCA_000720995_03062, GCA_000720995_03063, GCA_000720995_03064, GCA_000720995_04348, GCA_000720995_04585, GCA_000720995_07177, GCA_000720995_07178, GCA_000720995_07179, GCA_000720995_07181 -> Mostly uncharacterized, incl. Antibiotic resistance, and Transmembrane secretion effector
GCA_000720995_02408, GCA_000720995_02409, GCA_000720995_02410, GCA_000720995_02411, GCA_000720995_02412, GCA_000720995_02413, GCA_000720995_02414, GCA_000720995_02415, GCA_000720995_02416, GCA_000720995_02417, GCA_000720995_07177, GCA_000720995_07178, GCA_000720995_07179, GCA_000720995_07181 -> Mostly uncharacterized, incl. ATPase-coupled lipid transmembrane transporter activity, and Pantothenate catabolic process
GCA_000720995_02408, GCA_000720995_02409, GCA_000720995_02410, GCA_000720995_02411, GCA_000720995_02412, GCA_000720995_02413, GCA_000720995_02414, GCA_000720995_02415 -> Mixed, incl. ATPase-coupled lipid transmembrane transporter activity, and Pantothenate catabolic process
GCA_000720995_03062, GCA_000720995_03063, GCA_000720995_03064, GCA_000720995_04348, GCA_000720995_04585 -> Mixed, incl. Antibiotic resistance, and Transmembrane secretion effector
GCA_000720995_00187, GCA_000720995_00556, GCA_000720995_00557, GCA_000720995_00863, GCA_000720995_00864, GCA_000720995_00959, GCA_000720995_00960, GCA_000720995_00961, GCA_000720995_01848, GCA_000720995_01849, GCA_000720995_01850, GCA_000720995_01851, GCA_000720995_01856, GCA_000720995_01857, GCA_000720995_02044, GCA_000720995_03272, GCA_000720995_03737, GCA_000720995_05251, GCA_000720995_05252, GCA_000720995_05376, GCA_000720995_05377, GCA_000720995_05380, GCA_000720995_06674, GCA_000720995_06675, GCA_000720995_06676, GCA_000720995_06677, GCA_000720995_06678, GCA_000720995_06679, GCA_000720995_06684, GCA_000720995_06766, GCA_000720995_06767, GCA_000720995_06768, GCA_000720995_07162, GCA_000720995_07163, GCA_000720995_07300, GCA_000720995_07301, GCA_000720995_07303, GCA_000720995_07304, GCA_000720995_07305, GCA_000720995_07306, GCA_000720995_07307 -> Mixed, incl. Potassium ion transport, and Amino acid permease
GCA_000720995_00187, GCA_000720995_00959, GCA_000720995_00960, GCA_000720995_00961, GCA_000720995_01848, GCA_000720995_01849, GCA_000720995_01850, GCA_000720995_01851, GCA_000720995_01856, GCA_000720995_01857, GCA_000720995_02044, GCA_000720995_03272, GCA_000720995_03737, GCA_000720995_05376, GCA_000720995_05377, GCA_000720995_05380, GCA_000720995_06674, GCA_000720995_06675, GCA_000720995_06676, GCA_000720995_06677, GCA_000720995_06678, GCA_000720995_06679, GCA_000720995_06684, GCA_000720995_07162, GCA_000720995_07163, GCA_000720995_07300, GCA_000720995_07301, GCA_000720995_07303, GCA_000720995_07304, GCA_000720995_07305, GCA_000720995_07306, GCA_000720995_07307 -> Mixed, incl. Potassium ion transport, and Amino acid permease
GCA_000720995_00187, GCA_000720995_00959, GCA_000720995_00960, GCA_000720995_00961, GCA_000720995_01848, GCA_000720995_01849, GCA_000720995_01850, GCA_000720995_01851, GCA_000720995_02044, GCA_000720995_03272, GCA_000720995_03737, GCA_000720995_06674, GCA_000720995_06675, GCA_000720995_06676, GCA_000720995_06677, GCA_000720995_07162, GCA_000720995_07163, GCA_000720995_07300, GCA_000720995_07301, GCA_000720995_07303, GCA_000720995_07304, GCA_000720995_07305, GCA_000720995_07306, GCA_000720995_07307 -> Mixed, incl. Potassium ion transport, and Sodium/hydrogen exchanger family
GCA_000720995_01848, GCA_000720995_01849, GCA_000720995_01850, GCA_000720995_06674, GCA_000720995_06675, GCA_000720995_06676, GCA_000720995_06677, GCA_000720995_07300, GCA_000720995_07301, GCA_000720995_07303, GCA_000720995_07305, GCA_000720995_07306, GCA_000720995_07307 -> Mixed, incl. P-type ion transporter activity, and Domain of unknown function (DUF4118)
GCA_000720995_01848, GCA_000720995_01849, GCA_000720995_01850, GCA_000720995_07305, GCA_000720995_07306, GCA_000720995_07307 -> P-type ion transporter activity
GCA_000720995_06676, GCA_000720995_06677, GCA_000720995_07300, GCA_000720995_07301, GCA_000720995_07303 -> Mixed, incl. Thioesterase superfamily, and DNA helicase activity
GCA_000720995_00187, GCA_000720995_00959, GCA_000720995_00960, GCA_000720995_00961, GCA_000720995_02044, GCA_000720995_03272, GCA_000720995_03737 -> Solute:proton antiporter activity, and Ion channel
GCA_000720995_01856, GCA_000720995_01857, GCA_000720995_06678, GCA_000720995_06679, GCA_000720995_06684 -> TrkA-C domain, and Amino acid permease
GCA_000720995_00556, GCA_000720995_00557, GCA_000720995_00863, GCA_000720995_00864, GCA_000720995_05251, GCA_000720995_05252 -> Peptidyl-glutamine methylation, and Response to hypoxia
GCA_000720995_01015, GCA_000720995_01016, GCA_000720995_01017, GCA_000720995_01019, GCA_000720995_01020, GCA_000720995_01853, GCA_000720995_01854, GCA_000720995_03731, GCA_000720995_03978, GCA_000720995_03985, GCA_000720995_04648, GCA_000720995_05184, GCA_000720995_05185, GCA_000720995_05186, GCA_000720995_05399, GCA_000720995_05401, GCA_000720995_05402, GCA_000720995_05403, GCA_000720995_05508, GCA_000720995_06069, GCA_000720995_06432, GCA_000720995_07016, GCA_000720995_07017, GCA_000720995_07018, GCA_000720995_07019 -> Mixed, incl. Helix_turn_helix ASNC type, and Amino acid transport
